Phosphatidylglycerol biosynthesis in Pseudomonas abietaniphila

Class: Phospholipid metabolism. Proteins placed by automatic annotation (unreviewed entries).

Sub-pathway: phosphatidylglycerol from CDP-diacylglycerol
Step 2 of 2: phosphatidylglycerophosphatase (EC 3.1.3.27). Genes: SAMN05216605_11631 (A0A1G8MQE2)
  a 1,2-diacyl-sn-glycero-3-phospho-(1'-sn-glycero-3'-phosphate) + H2O = a 1,2-diacyl-sn-glycero-3-phospho-(1'-sn-glycerol) + phosphate [RHEA:33751]
